Organism: Lishizhenia tianjinensis. Proteins placed by automatic annotation (unreviewed entries).

Sub-pathway: FAD from FMN
Step 1 of 1: FAD synthase (EC 2.7.7.2); riboflavin kinase (EC 2.7.1.26). Genes: SAMN05216474_3023 (A0A1I7BRD9)
  FMN + ATP + H(+) = FAD + diphosphate [RHEA:17237]
  riboflavin + ATP = FMN + ADP + H(+) [RHEA:14357]

Pathway: FAD biosynthesis (cofactor biosynthesis) in Lishizhenia tianjinensis.
